Alanine and Aspartate Metabolism in Pseudomonas azotifigens DSM 17556
Subsystem of EMBL GEMs Pseudomonas azotifigens DSM 17556, a genome-scale metabolic model of Pseudomonas azotifigens DSM 17556. It holds 9 reactions and 13 genes.
The model file names no subsystems; reactions are grouped by the subsystem or pathway that their identifiers have in BiGG, VMH, KEGG or MetaCyc, so a group may be only a fragment of its pathway.

1. Alanine racemase, EC 5.1.1.1
   L-Alanine <=> D-Alanine  (cytosol)
   Genes: WP_028239142.1

2. D-Amino acid dehydrogenase, EC 1.4.99.1
   D-Alanine + FAD + H2O => FADH2 + Ammonium + Pyruvate  (cytosol)
   Genes: WP_028241389.1

3. L-alanine transaminase, EC 2.6.1.2
   2-Oxoglutarate + L-Alanine <=> L-Glutamate + Pyruvate  (cytosol)
   Genes: WP_028239115.1 or WP_028240677.1

4. Aspartate transaminase, EC 2.6.1.1
   2-Oxoglutarate + L-Aspartate <=> L-Glutamate + Oxaloacetate  (cytosol)
   Genes: WP_028239439.1 or WP_028240016.1 or WP_028240677.1 or WP_028241301.1 or WP_028241509.1

5. Aspartate semialdehyde dehydrogenase  irreversible, EC 1.2.1.11
   4-Phospho-L-aspartate + H+ + NADPH => L-Aspartate 4-semialdehyde + NADP+ + Phosphate  (cytosol)
   Genes: WP_028239359.1

6. L-asparaginase, EC 3.5.1.38
   L-Asparagine + H2O => L-Aspartate + Ammonium  (cytosol)
   Genes: WP_028238791.1

7. Asparagine synthase (glutamine-hydrolysing), EC 6.3.5.4
   L-Aspartate + ATP + L-Glutamine + H2O => AMP + L-Asparagine + L-Glutamate + H+ + Diphosphate  (cytosol)
   Genes: WP_028239197.1

8. L-aspartate oxidase, EC 1.4.3.2
   L-Aspartate + H2O + O2 => Hydrogen peroxide + Ammonium + Oxaloacetate  (cytosol)
   Genes: WP_028240505.1

9. L-aspartase, EC 4.3.1.1
   L-Aspartate => Fumarate + Ammonium  (cytosol)
   Genes: WP_028238795.1